Organism: Cardamine hirsuta
Source: MapMan bin assignment (PLAZA 5.0)

4-epimerase (3):
CARHR030100, CARHR178600, CARHR227280

Salvage (2):
CARHR222420, CARHR153820

Mutase (8):
CARHR062070, CARHR062330, CARHR062350, CARHR076200, CARHR083230, CARHR196720, CARHR197670, CARHR257580

MapMan bin: Carbohydrate metabolism > nucleotide sugar biosynthesis > UDP-L-arabinose biosynthesis
Identifier: 3.13.7
Parent bin: Carbohydrate metabolism > nucleotide sugar biosynthesis
Child terms with annotated genes: Carbohydrate metabolism > nucleotide sugar biosynthesis > UDP-L-arabinose biosynthesis > UDP-D-xylose 4-epimerase (3); Carbohydrate metabolism > nucleotide sugar biosynthesis > UDP-L-arabinose biosynthesis > salvage biosynthesis (2); Carbohydrate metabolism > nucleotide sugar biosynthesis > UDP-L-arabinose biosynthesis > UDP-L-arabinose mutase (8)
